Lipoic acid metabolism - Dyella sp. GSA-30
KEGG pathway dyg00785
Organism: Dyella sp. GSA-30 (Prokaryotes > Bacteria > other Gammaproteobacteria > Dyella)
The steps and any description are KEGG's general ones. This genome's genes are matched to them by orthology.
Class: Metabolism > Metabolism of cofactors and vitamins

Pyruvate oxidation, pyruvate => acetyl-CoA (module M00307, complete in this genome)
Step 1: Pyruvate + Thiamin diphosphate => 2-(alpha-Hydroxyethyl)thiamine diphosphate. Pyruvate + Thiamin diphosphate <=> 2-(alpha-Hydroxyethyl)thiamine diphosphate + CO2 (R00014, EC 1.2.4.1). Catalysed by pyruvate dehydrogenase E1 component: aceE (DYGSA30_02060).
Step 2: 2-(alpha-Hydroxyethyl)thiamine diphosphate + Enzyme N6-(lipoyl)lysine <=> [Dihydrolipoyllysine-residue acetyltransferase] S-acetyldihydrolipoyllysine + Thiamin diphosphate (R03270, EC 1.2.4.1). Catalysed by pyruvate dehydrogenase E1 component: aceE.
Step 3: [Dihydrolipoyllysine-residue acetyltransferase] S-acetyldihydrolipoyllysine => Acetyl-CoA + Enzyme N6-(dihydrolipoyl)lysine. Acetyl-CoA + Enzyme N6-(dihydrolipoyl)lysine <=> CoA + [Dihydrolipoyllysine-residue acetyltransferase] S-acetyldihydrolipoyllysine (R02569, EC 2.3.1.12). Catalysed by pyruvate dehydrogenase E2 component (dihydrolipoyllysine-residue acetyltransferase): phdB (DYGSA30_01750).
* Alternative to steps 1-3: Pyruvate => Acetyl-CoA. Pyruvate + CoA + NAD+ <=> Acetyl-CoA + CO2 + NADH + H+ (R00209, EC 1.2.1.104). Catalysed by pyruvate dehydrogenase E1 component: aceE; dihydrolipoyl dehydrogenase: lpdA (DYGSA30_01740), ldp (DYGSA30_27480); pyruvate dehydrogenase E2 component (dihydrolipoyllysine-residue acetyltransferase): phdB.
Step 4: Enzyme N6-(dihydrolipoyl)lysine <=> Enzyme N6-(lipoyl)lysine. Enzyme N6-(dihydrolipoyl)lysine + NAD+ <=> Enzyme N6-(lipoyl)lysine + NADH + H+ (R07618, EC 1.8.1.4). Catalysed by dihydrolipoyl dehydrogenase: lpdA, ldp.

Lipoic acid biosynthesis, plants and bacteria, octanoyl-ACP => dihydrolipoyl-E2/H (module M00881, complete in this genome)
Step 1: Octanoyl-[acp] => [Lipoyl-carrier protein E2]-N6-octanoyl-L-lysine. Octanoyl-[acp] + Lipoyl-carrier protein E2 <=> [Lipoyl-carrier protein E2]-N6-octanoyl-L-lysine + Acyl-carrier protein (R12427, EC 2.3.1.181). Catalysed by lipoyl(octanoyl) transferase: lipB (DYGSA30_14120).
Step 2: [Lipoyl-carrier protein E2]-N6-octanoyl-L-lysine => Enzyme N6-(dihydrolipoyl)lysine. [Lipoyl-carrier protein E2]-N6-octanoyl-L-lysine + [Fe-S] cluster scaffold protein carrying a [4Fe-4S]2+ cluster + 2 S-Adenosyl-L-methionine + 2 Reduced [2Fe-2S] ferredoxin + 8 H+ <=> Enzyme N6-(dihydrolipoyl)lysine + [Fe-S] cluster scaffold protein + 2 Hydrogen sulfide + 4 Fe2+ + 2 L-Methionine + 2 5'-Deoxyadenosine + 2 Oxidized [2Fe-2S] ferredoxin (R12423, EC 2.8.1.8). Catalysed by lipoyl synthase: lipA (DYGSA30_14130).
Step 3: From the substrate of step 1: Octanoyl-[acp] => [Glycine cleavage system H]-N6-octanoyl-L-lysine. Octanoyl-[acp] + Glycine cleavage system H <=> [Glycine cleavage system H]-N6-octanoyl-L-lysine + Acyl-carrier protein (R12428, EC 2.3.1.181). Catalysed by lipoyl(octanoyl) transferase: lipB.
Step 4: [Glycine cleavage system H]-N6-octanoyl-L-lysine => Dihydrolipoylprotein. [Glycine cleavage system H]-N6-octanoyl-L-lysine + [Fe-S] cluster scaffold protein carrying a [4Fe-4S]2+ cluster + 2 S-Adenosyl-L-methionine + 2 Reduced [2Fe-2S] ferredoxin + 8 H+ <=> Dihydrolipoylprotein + [Fe-S] cluster scaffold protein + 2 Hydrogen sulfide + 4 Fe2+ + 2 L-Methionine + 2 5'-Deoxyadenosine + 2 Oxidized [2Fe-2S] ferredoxin (R12424, EC 2.8.1.8). Catalysed by lipoyl synthase: lipA.

Glycine cleavage system (module M00621, complete in this genome)
Step 1: Glycine + Lipoylprotein <=> [Protein]-S8-aminomethyldihydrolipoyllysine + CO2 (R03425, EC 1.4.4.2). Catalysed by glycine cleavage system P protein (glycine dehydrogenase): gcvP (DYGSA30_22510).
Step 2: [Protein]-S8-aminomethyldihydrolipoyllysine + Tetrahydrofolate <=> Dihydrolipoylprotein + 5,10-Methylenetetrahydrofolate + Ammonia (R04125, EC 2.1.2.10). Catalysed by glycine cleavage system T protein (aminomethyltransferase): gcvT (DYGSA30_16820).
Step 3: Dihydrolipoylprotein <=> Lipoylprotein. Dihydrolipoylprotein + NAD+ <=> Lipoylprotein + NADH + H+ (R03815, EC 1.8.1.4). Catalysed by dihydrolipoyl dehydrogenase: lpdA, ldp.
Step 4: From the substrate of step 2: Glycine + Tetrahydrofolate => Ammonia + 5,10-Methylenetetrahydrofolate. Glycine + Tetrahydrofolate + NAD+ <=> 5,10-Methylenetetrahydrofolate + Ammonia + CO2 + NADH + H+ (R01221, EC 1.4.1.27). Catalysed by glycine cleavage system P protein (glycine dehydrogenase): gcvP; dihydrolipoyl dehydrogenase: lpdA, ldp; glycine cleavage system T protein (aminomethyltransferase): gcvT; glycine cleavage system H protein: gcvH (DYGSA30_16830).

Further reactions
* Links Enzyme N6-(dihydrolipoyl)lysine + 2-Methylpropanoyl-CoA and [Dihydrolipoyllysine-residue (2-methylpropanoyl)transferase] S-(2-methylpropanoyl)dihydrolipoyllysine. 2-Methylpropanoyl-CoA + Enzyme N6-(dihydrolipoyl)lysine <=> CoA + [Dihydrolipoyllysine-residue (2-methylpropanoyl)transferase] S-(2-methylpropanoyl)dihydrolipoyllysine (R02662, EC 2.3.1.168). Catalysed by 2-oxoisovalerate dehydrogenase E2 component (dihydrolipoyl transacylase): pdhB_1 (DYGSA30_16060).
* Links Enzyme N6-(dihydrolipoyl)lysine + (S)-2-Methylbutanoyl-CoA and [Dihydrolipoyllysine-residue (2-methylpropanoyl)transferase] S-(2-methylbutanoyl)dihydrolipoyllysine. (S)-2-Methylbutanoyl-CoA + Enzyme N6-(dihydrolipoyl)lysine <=> CoA + [Dihydrolipoyllysine-residue (2-methylpropanoyl)transferase] S-(2-methylbutanoyl)dihydrolipoyllysine (R03174, EC 2.3.1.168). Catalysed by 2-oxoisovalerate dehydrogenase E2 component (dihydrolipoyl transacylase): pdhB_1.
* Links Enzyme N6-(dihydrolipoyl)lysine + 3-Methylbutanoyl-CoA and [Dihydrolipoyllysine-residue (2-methylpropanoyl)transferase] S-(3-methylbutanoyl)dihydrolipoyllysine. 3-Methylbutanoyl-CoA + Enzyme N6-(dihydrolipoyl)lysine <=> CoA + [Dihydrolipoyllysine-residue (2-methylpropanoyl)transferase] S-(3-methylbutanoyl)dihydrolipoyllysine (R04097, EC 2.3.1.168). Catalysed by 2-oxoisovalerate dehydrogenase E2 component (dihydrolipoyl transacylase): pdhB_1.
* 2-Oxoglutarate + Thiamin diphosphate => 3-Carboxy-1-hydroxypropyl-ThPP. 2-Oxoglutarate + Thiamin diphosphate <=> 3-Carboxy-1-hydroxypropyl-ThPP + CO2 (R00621, EC 1.2.4.2). Catalysed by 2-oxoglutarate dehydrogenase E1 component: sucA (DYGSA30_27500).
* 3-Carboxy-1-hydroxypropyl-ThPP + Enzyme N6-(lipoyl)lysine <=> [Dihydrolipoyllysine-residue succinyltransferase] S-succinyldihydrolipoyllysine + Thiamin diphosphate (R03316, EC 1.2.4.2). Catalysed by 2-oxoglutarate dehydrogenase E1 component: sucA.
* Links Thiamin diphosphate + 3-Methyl-2-oxobutanoic acid and 2-Methyl-1-hydroxypropyl-ThPP. 3-Methyl-2-oxobutanoic acid + Thiamin diphosphate <=> 2-Methyl-1-hydroxypropyl-ThPP + CO2 (R07599, EC 1.2.4.4). Catalysed by 2-oxoisovalerate dehydrogenase E1 component subunit alpha: pdhA (DYGSA30_16080); 2-oxoisovalerate dehydrogenase E1 component subunit beta: pdhB_2 (DYGSA30_16070); 2-oxoisovalerate dehydrogenase E1 component: DYGSA30_25660.
* Links 2-Methyl-1-hydroxypropyl-ThPP + Enzyme N6-(lipoyl)lysine and Thiamin diphosphate + [Dihydrolipoyllysine-residue (2-methylpropanoyl)transferase] S-(2-methylpropanoyl)dihydrolipoyllysine. 2-Methyl-1-hydroxypropyl-ThPP + Enzyme N6-(lipoyl)lysine <=> [Dihydrolipoyllysine-residue (2-methylpropanoyl)transferase] S-(2-methylpropanoyl)dihydrolipoyllysine + Thiamin diphosphate (R07600, EC 1.2.4.4). Catalysed by 2-oxoisovalerate dehydrogenase E1 component subunit alpha: pdhA; 2-oxoisovalerate dehydrogenase E1 component subunit beta: pdhB_2; 2-oxoisovalerate dehydrogenase E1 component: DYGSA30_25660.
* Links Thiamin diphosphate + 4-Methyl-2-oxopentanoate and 3-Methyl-1-hydroxybutyl-ThPP. 4-Methyl-2-oxopentanoate + Thiamin diphosphate <=> 3-Methyl-1-hydroxybutyl-ThPP + CO2 (R07601, EC 1.2.4.4). Catalysed by 2-oxoisovalerate dehydrogenase E1 component subunit alpha: pdhA; 2-oxoisovalerate dehydrogenase E1 component subunit beta: pdhB_2; 2-oxoisovalerate dehydrogenase E1 component: DYGSA30_25660.
* Links 3-Methyl-1-hydroxybutyl-ThPP + Enzyme N6-(lipoyl)lysine and Thiamin diphosphate + [Dihydrolipoyllysine-residue (2-methylpropanoyl)transferase] S-(3-methylbutanoyl)dihydrolipoyllysine. 3-Methyl-1-hydroxybutyl-ThPP + Enzyme N6-(lipoyl)lysine <=> [Dihydrolipoyllysine-residue (2-methylpropanoyl)transferase] S-(3-methylbutanoyl)dihydrolipoyllysine + Thiamin diphosphate (R07602, EC 1.2.4.4). Catalysed by 2-oxoisovalerate dehydrogenase E1 component subunit alpha: pdhA; 2-oxoisovalerate dehydrogenase E1 component subunit beta: pdhB_2; 2-oxoisovalerate dehydrogenase E1 component: DYGSA30_25660.
* Links Thiamin diphosphate + (S)-3-Methyl-2-oxopentanoic acid and 2-Methyl-1-hydroxybutyl-ThPP. (S)-3-Methyl-2-oxopentanoic acid + Thiamin diphosphate <=> 2-Methyl-1-hydroxybutyl-ThPP + CO2 (R07603, EC 1.2.4.4). Catalysed by 2-oxoisovalerate dehydrogenase E1 component subunit alpha: pdhA; 2-oxoisovalerate dehydrogenase E1 component subunit beta: pdhB_2; 2-oxoisovalerate dehydrogenase E1 component: DYGSA30_25660.
* Links 2-Methyl-1-hydroxybutyl-ThPP + Enzyme N6-(lipoyl)lysine and Thiamin diphosphate + [Dihydrolipoyllysine-residue (2-methylpropanoyl)transferase] S-(2-methylbutanoyl)dihydrolipoyllysine. 2-Methyl-1-hydroxybutyl-ThPP + Enzyme N6-(lipoyl)lysine <=> [Dihydrolipoyllysine-residue (2-methylpropanoyl)transferase] S-(2-methylbutanoyl)dihydrolipoyllysine + Thiamin diphosphate (R07604, EC 1.2.4.4). Catalysed by 2-oxoisovalerate dehydrogenase E1 component subunit alpha: pdhA; 2-oxoisovalerate dehydrogenase E1 component subunit beta: pdhB_2; 2-oxoisovalerate dehydrogenase E1 component: DYGSA30_25660.
* [Dihydrolipoyllysine-residue succinyltransferase] S-glutaryldihydrolipoyllysine => Enzyme N6-(dihydrolipoyl)lysine + Glutaryl-CoA. Glutaryl-CoA + Enzyme N6-(dihydrolipoyl)lysine <=> CoA + [Dihydrolipoyllysine-residue succinyltransferase] S-glutaryldihydrolipoyllysine (R02571, EC 2.3.1.61). Catalysed by 2-oxoglutarate dehydrogenase E2 component (dihydrolipoamide succinyltransferase): sucB (DYGSA30_27490).
* [Dihydrolipoyllysine-residue succinyltransferase] S-succinyldihydrolipoyllysine => Succinyl-CoA + Enzyme N6-(dihydrolipoyl)lysine. Succinyl-CoA + Enzyme N6-(dihydrolipoyl)lysine <=> CoA + [Dihydrolipoyllysine-residue succinyltransferase] S-succinyldihydrolipoyllysine (R02570, EC 2.3.1.61). Catalysed by 2-oxoglutarate dehydrogenase E2 component (dihydrolipoamide succinyltransferase): sucB.

Modules complete in this genome
* Glycine cleavage system (M00621)
* Pyruvate oxidation, pyruvate => acetyl-CoA (M00307)
* Lipoic acid biosynthesis, plants and bacteria, octanoyl-ACP => dihydrolipoyl-E2/H (M00881)
